2-deoxy-D-ribose 1-phosphate degradation in Aphidius gifuensis

Class: Carbohydrate degradation. Proteins placed by automatic annotation (unreviewed entries).

Sub-pathway: D-glyceraldehyde 3-phosphate and acetaldehyde from 2-deoxy-alpha-D-ribose 1-phosphate
Step 2 of 2: deoxyribose-phosphate aldolase (EC 4.1.2.4). Genes: HCN44_005052 (A0A834XUF6)
  2-deoxy-D-ribose 5-phosphate = D-glyceraldehyde 3-phosphate + acetaldehyde [RHEA:12821]
